Organism: Symbiodinium microadriaticum. Proteins placed by automatic annotation (unreviewed entries).

Sub-pathway: L-serine from 3-phospho-D-glycerate
Step 2 of 3: phosphoserine transaminase (EC 2.6.1.52). Genes: PSAT1 (AK812_SmicGene33742, A0A1Q9CQV5)
  O-phospho-L-serine + 2-oxoglutarate = 3-phosphooxypyruvate + L-glutamate [RHEA:14329]
Step 2 of 3: phosphoserine transaminase (EC 2.6.1.52). Genes: serC (AK812_SmicGene9122, A0A1Q9EJ86)
  O-phospho-L-serine + 2-oxoglutarate = 3-phosphooxypyruvate + L-glutamate [RHEA:14329]
  4-(phosphooxy)-L-threonine + 2-oxoglutarate = (R)-3-hydroxy-2-oxo-4-phosphooxybutanoate + L-glutamate [RHEA:16573]

Not placed at a step:
Other members. Genes: AK812_SmicGene25909 (A0A1Q9DAT1)

Pathway: L-serine biosynthesis (amino-acid biosynthesis) in Symbiodinium microadriaticum.
